Organism: Oleiagrimonas soli. Proteins placed by automatic annotation (unreviewed entries).

Sub-pathway: L-ornithine and urea from L-arginine
Step 1 of 1: arginase (EC 3.5.3.1). Genes: LF63_0102890 (A0A099D0R5)
  L-arginine + H2O = urea + L-ornithine [RHEA:20569]

Pathway: urea cycle (nitrogen metabolism) in Oleiagrimonas soli.
